Glycolysis in Metabacillus mangrovi

Class: Carbohydrate degradation. Proteins placed by automatic annotation (unreviewed entries).

Sub-pathway: D-glyceraldehyde 3-phosphate and glycerone phosphate from D-glucose
Step 2 of 4: glucose-6-phosphate isomerase (EC 5.3.1.9). Genes: pgi (GKZ89_19830, A0A7X2V775)
  alpha-D-glucose 6-phosphate = beta-D-fructose 6-phosphate [RHEA:11816]
Step 3 of 4: 6-phosphofructokinase (EC 2.7.1.11). Genes: pfkA (GKZ89_06960, A0A7X2S3V4), pfkA (GKZ89_05560, A0A7X2S426)
  beta-D-fructose 6-phosphate + ATP = beta-D-fructose 1,6-bisphosphate + ADP + H(+) [RHEA:16109]

Sub-pathway: D-glyceraldehyde 3-phosphate from glycerone phosphate
Step 1 of 1: triose-phosphate isomerase (EC 5.3.1.1). Genes: tpiA (GKZ89_10325, A0A7X2S5V0)
  D-glyceraldehyde 3-phosphate = dihydroxyacetone phosphate [RHEA:18585]

Sub-pathway: pyruvate from D-glyceraldehyde 3-phosphate
Step 2 of 5: phosphoglycerate kinase (EC 2.7.2.3). Genes: pgk (GKZ89_10320, A0A7X2S523)
  (2R)-3-phosphoglycerate + ATP = (2R)-3-phospho-glyceroyl phosphate + ADP [RHEA:14801]
Step 3 of 5: phosphoglycerate mutase (2,3-diphosphoglycerate-dependent) (EC 5.4.2.11); phosphoglycerate mutase (2,3-diphosphoglycerate-independent) (EC 5.4.2.12). Genes: gpmI (GKZ89_10330, A0A7X2S5W3)
  (2R)-2-phosphoglycerate = (2R)-3-phosphoglycerate [RHEA:15901]
Step 4 of 5: phosphopyruvate hydratase (EC 4.2.1.11). Genes: eno (GKZ89_10335, A0A7X2V4I3)
  (2R)-2-phosphoglycerate = phosphoenolpyruvate + H2O [RHEA:10164]
Step 5 of 5: pyruvate kinase (EC 2.7.1.40). Genes: pyk (GKZ89_05565, A0A7X2S434), GKZ89_01185 (A0A7X2V3H4)
  pyruvate + ATP = phosphoenolpyruvate + ADP + H(+) [RHEA:18157]
